# Solute transport > carrier-mediated transport > DMT superfamily > NST-TPT group > nucleotide sugar transporter (UTR1/5)

Organism: Cardamine hirsuta
Source: MapMan bin assignment (PLAZA 5.0)

Genes assigned to this bin (6):
CARHR154570 CARHR012870 CARHR230070 CARHR014800 CARHR273320 CARHR145250

Identifier: 24.2.1.1.5
Parent bin: Solute transport > carrier-mediated transport > DMT superfamily > NST-TPT group
